Organism: Mus musculus (translated from human by orthology)
Evidence: text mining, prediction, high-throughput screens or automatic expansion of pathway diagrams; not curated as such by hand

Text-mined or predicted regulation:
1. Transcription factors without a cited paper, each regulates transcription of [this gene product]: Ctcf [ENCODE-proximal, PAZAR, DoRothEA confidence D]; E2f4, Egr1, Esr1, Gata2, Hnf4a, Runx1, Spi1, Stat1, Tfap2c [PAZAR, DoRothEA confidence D]; Ep300 [ENCODE-distal]; Fos [HOCOMOCO, PAZAR, DoRothEA confidence C]; Mbd1, Neurod1, Nr2f1, Snai2, Stat5a, Zbtb7a [ReMap, DoRothEA confidence D]; Rad21 [ENCODE-proximal]; Tcf3 [ARACNe-GTEx, ReMap, DoRothEA confidence C]
2. Phosphorylation at Tyr644 by Egfr [Sparser; PMID 28388589]
3. Phosphorylation at Tyr649 by Egfr [Sparser; PMID 28388589]

Target: Pip5k1c
Identifier: O70161
Protein name: Phosphatidylinositol 4-phosphate 5-kinase type-1 gamma